Purine salvage in Carica papaya

Organism: Carica papaya. PlantSEED functional roles with their genes and reactions; genes were assigned by protein similarity to curated Arabidopsis enzymes.

Adenosine kinase (EC 2.7.1.20)
  genes: evm.model.supercontig_92.116
  ATP + Adenosine <=> ADP + AMP + H+
Adenine phosphoribosyltransferase (EC 2.4.2.7)
  genes: evm.model.supercontig_29.134, evm.model.supercontig_249.6
  PPi + AMP <=> PRPP + Adenine
Guanine phosphoribosyltransferase (EC 2.4.2.8)
  genes: evm.model.supercontig_26.119
  PPi + GMP <=> PRPP + Guanine
Adenosine nucleosidase (EC 3.2.2.7)
  genes: evm.TU.contig_30474.1, evm.model.supercontig_5.45
  H2O + Adenosine => Adenine + beta-D-Ribofuranose

Class: Nucleic acids

MetaCyc pathways covered: guanine and guanosine salvage II; adenine and adenosine salvage II; adenine and adenosine salvage VI